XMP biosynthesis via de novo pathway in Deinococcus geothermalis DSM 11300

Class: Purine metabolism. Proteins placed by automatic annotation (unreviewed entries).

Sub-pathway: XMP from IMP
Step 1 of 1: IMP dehydrogenase (EC 1.1.1.205). Genes: guaB (Dgeo_0548, Q1J0Y4)
  IMP + NAD(+) + H2O = XMP + NADH + H(+) [RHEA:11708]
